Starch and sucrose metabolism in Aedes aegypti
Subsystem of Path2Models BMID000000141967, a genome-scale metabolic model of Aedes aegypti. It holds 20 reactions and 29 genes.
The model assigns no subsystems; reactions are grouped by the KEGG pathway of their KEGG reaction, so a group may be only a fragment of its pathway. Arrows are two-way because the pipeline did not curate directions.

1. alpha-D-Glucose 6-phosphate ketol-isomerase, EC 5.3.1.9
   beta-D-fructofuranose 6-phosphate(2-) ⇌ alpha-D-glucose 6-phosphate(2-)  (intracellular)
   Genes: AaeL_AAEL012994
   KEGG R02740

2. alpha-D-Glucose 1-phosphate 1,6-phosphomutase, EC 5.4.2.10, 5.4.2.2, 5.4.2.5, 5.4.2.6, 5.4.2.8
   alpha-D-glucose 6-phosphate(2-) ⇌ alpha-D-glucose 1-phosphate(2-)  (intracellular)
   Genes: AaeL_AAEL001480 or AaeL_AAEL010037
   KEGG R00959

3. UTP:alpha-D-glucose-1-phosphate uridylyltransferase, EC 2.7.7.9
   H(+) + diphosphate(3-) + UDP-D-glucose(2-) ⇌ H(+) + UTP (3-) + alpha-D-glucose 1-phosphate(2-)  (intracellular)
   Genes: AaeL_AAEL005617
   KEGG R00289

4. 1,4-alpha-D-Glucan:orthophosphate alpha-D-glucosyltransferase, EC 2.4.1.1
   linear maltodextrin + alpha-D-glucose 1-phosphate(2-) ⇌ starch + phosphate  (intracellular)
   Genes: AaeL_AAEL000703
   KEGG R02111, R06185

5. Dextrin 6-alpha-D-glucanohydrolase, EC 3.2.1.33
   linear maltodextrin + alpha-D-glucose ⇌ starch + H2O  (intracellular)
   Genes: AaeL_AAEL009838
   KEGG R02109, R06158

6. 1,4-alpha-D-Glucan:1,4-alpha-D-glucan 6-alpha-D-(1,4-alpha-D-glucano)-transferase, EC 2.4.1.18
   linear maltodextrin ⇌ starch  (intracellular)
   Genes: AaeL_AAEL010602 or AaeL_AAEL011686
   KEGG R02110, R06186

7. 1,4-alpha-D-Glucan glucanohydrolase, EC 3.2.1.1
   starch ⇌ starch + H2O  (intracellular)
   Genes: AaeL_AAEL008451 or AaeL_AAEL008452 or AaeL_AAEL013421
   KEGG R02108, R06209

8. ATP:alpha-D-glucose 6-phosphotransferase, EC 2.7.1.1, 2.7.1.2
   H(+) + alpha-D-glucose 6-phosphate(2-) + ADP ⇌ ATP + alpha-D-glucose  (intracellular)
   Genes: AaeL_AAEL009387
   KEGG R01786

9. sucrose alpha-glucohydrolase, EC 3.2.1.20, 3.2.1.21, 3.2.1.22, 3.2.1.26, 3.2.1.48
   sucrose + H2O ⇌ beta-D-fructofuranose + alpha-D-glucose  (intracellular)
   Genes: AaeL_AAEL000642 or AaeL_AAEL000647 or AaeL_AAEL000678 or AaeL_AAEL003434 or AaeL_AAEL009524 or AaeL_AAEL010532 or AaeL_AAEL010540
   KEGG R00802, R06088

10. maltose glucohydrolase, EC 3.2.1.20
   maltose + H2O ⇌ 2 alpha-D-glucose  (intracellular)
   Genes: AaeL_AAEL000642 or AaeL_AAEL000647 or AaeL_AAEL000678 or AaeL_AAEL003434 or AaeL_AAEL009524 or AaeL_AAEL010532 or AaeL_AAEL010540 or AaeL_AAEL009838
   KEGG R00028, R06084

11. alpha-D-Glucose 6-phosphate phosphohydrolase, EC 3.1.3.9
   H2O + alpha-D-glucose 6-phosphate(2-) ⇌ phosphate + alpha-D-glucose  (intracellular)
   Genes: AaeL_AAEL009387
   KEGG R01788

12. ATP:D-fructose 6-phosphotransferase, EC 2.7.1.1, 2.7.1.4
   H(+) + ADP + beta-D-fructofuranose 6-phosphate(2-) ⇌ beta-D-fructofuranose + ATP  (intracellular)
   Genes: AaeL_AAEL009387
   KEGG R00760, R00867

13. UDPglucose:D-glucose-6-phosphate 1-alpha-D-glucosyltransferase, EC 2.4.1.15
   H(+) + UDP + alpha,alpha-trehalose 6-phosphate(2-) ⇌ alpha-D-glucose 6-phosphate(2-) + UDP-D-glucose(2-)  (intracellular)
   Genes: AaeL_AAEL006446
   KEGG R02737, R06226

14. UDP-glucose:NAD+ 6-oxidoreductase, EC 1.1.1.22
   H2O + UDP-D-glucose(2-) + 2 NAD(+) ⇌ 3 H(+) + 2 NADH(2-) + UDP-alpha-D-glucuronate(3-)  (intracellular)
   Genes: AaeL_AAEL011242
   KEGG R00286

15. UDPglucuronate beta-D-glucuronosyltransferase (acceptor-unspecific), EC 2.4.1.17
   acceptor beta-D-glucuronoside + UDP ⇌ a primary alcohol + UDP-alpha-D-glucuronate(3-)  (intracellular)
   Genes: AaeL_AAEL001804 or AaeL_AAEL002688 or AaeL_AAEL014244 or AaeL_AAEL014246
   KEGG R01383

16. UDP-D-glucuronate carboxy-lyase (UDP-D-xylose-forming), EC 4.1.1.35
   H(+) + UDP-alpha-D-glucuronate(3-) ⇌ CO(2) + UDP-alpha-D-xylose  (intracellular)
   Genes: AaeL_AAEL006236
   KEGG R01384

17. UDP-glucose:glycogen 4-alpha-D-glucosyltransferase, EC 2.4.1.11
   UDP + linear maltodextrin ⇌ UDP-D-glucose(2-) + linear maltodextrin  (intracellular)
   Genes: AaeL_AAEL004221
   KEGG R00292, R06051

18. 1,4-alpha-D-Glucan:1,4-alpha-D-glucan 4-alpha-D-glycosyltransferase, EC 2.4.1.25
   maltose ⇌ D-glucopyranose + linear maltodextrin  (intracellular)
   Genes: AaeL_AAEL009838 or AaeL_AAEL000642 or AaeL_AAEL000647 or AaeL_AAEL000678 or AaeL_AAEL003434 or AaeL_AAEL009524 or AaeL_AAEL010532 or AaeL_AAEL010540
   KEGG R05196, R06069

19. alpha,alpha-trehalose glucohydrolase, EC 3.2.1.28
   alpha,alpha-trehalose + H2O ⇌ 2 D-glucopyranose  (intracellular)
   Genes: AaeL_AAEL009658
   KEGG R00010, R06103

20. Trehalose-6-phosphate phosphohydrolase, EC 3.1.3.12
   H2O + alpha,alpha-trehalose 6-phosphate(2-) ⇌ alpha,alpha-trehalose + phosphate  (intracellular)
   Genes: AaeL_AAEL006446 or AaeL_AAEL010684
   KEGG R02778, R06228